Organism: Colletotrichum sojae. Proteins placed by automatic annotation (unreviewed entries).

Sub-pathway: isopentenyl diphosphate from (R)-mevalonate
Step 1 of 3: mevalonate kinase (EC 2.7.1.36). Genes: CSOJ01_01502 (A0A8H6JTI3)
  (R)-mevalonate + ATP = (R)-5-phosphomevalonate + ADP + H(+) [RHEA:17065]
Step 2 of 3: phosphomevalonate kinase (EC 2.7.4.2). Genes: CSOJ01_07062 (A0A8H6J9R8)
  (R)-5-phosphomevalonate + ATP = (R)-5-diphosphomevalonate + ADP [RHEA:16341]
Step 3 of 3: diphosphomevalonate decarboxylase (EC 4.1.1.33). Genes: CSOJ01_04025 (A0A8H6MZ71)
  (R)-5-diphosphomevalonate + ATP = isopentenyl diphosphate + ADP + CO2 + phosphate [RHEA:23732]

Not placed at a step:
Other members. Genes: CSOJ01_07070 (A0A8H6MU86)

Pathway: isopentenyl diphosphate biosynthesis via mevalonate pathway (isoprenoid biosynthesis) in Colletotrichum sojae.
